Menaquinone biosynthesis in Streptomyces yokosukanensis

Class: Quinol/quinone metabolism. Proteins placed by automatic annotation (unreviewed entries).

Sub-pathway: menaquinol from 1,4-dihydroxy-2-naphthoate
Step 2 of 2: demethylmenaquinone methyltransferase (EC 2.1.1.163). Genes: menG (AQI95_07160, A0A101PC47)
  a 2-demethylmenaquinol + S-adenosyl-L-methionine = a menaquinol + S-adenosyl-L-homocysteine + H(+) [RHEA:42640]

Not placed at a step:
Member: futalosine hydrolase (EC 3.2.2.26). Genes: mqnB (AQI95_10745, A0A101P9Q5)
  futalosine + H2O = dehypoxanthine futalosine + hypoxanthine [RHEA:25904]
Member: aminodeoxyfutalosine synthase (EC 2.5.1.120). Genes: mqnE (AQI95_06945, A0A124HH14)
  3-[(1-carboxyvinyl)-oxy]benzoate + S-adenosyl-L-methionine + H2O = 6-amino-6-deoxyfutalosine + hydrogencarbonate + L-methionine + H(+) [RHEA:33075]
Member: cyclic dehypoxanthinyl futalosine synthase (EC 1.21.98.1). Genes: mqnC (AQI95_07150, A0A101PC84)
  dehypoxanthine futalosine + S-adenosyl-L-methionine = cyclic dehypoxanthinylfutalosinate + 5'-deoxyadenosine + L-methionine + H(+) [RHEA:33083]
Member: 5,8-dihydroxy-2-naphthoate synthase (EC 4.1.99.29). Genes: mqnD (AQI95_10740, A0A101P9N1)
  cyclic dehypoxanthinylfutalosinate = 1,4-dihydroxy-6-naphthoate + dihydroxyacetone [RHEA:33087]
Member: chorismate dehydratase (EC 4.2.1.151). Genes: mqnA (AQI95_07015, A0A124HH16)
  chorismate = 3-[(1-carboxyvinyl)-oxy]benzoate + H2O [RHEA:40051]
